A KEGG organism pathway
Organism: Roseomonas gilardii (Prokaryotes > Bacteria > Alphaproteobacteria > Roseomonas)
Projected from a reference pathway through KEGG orthologs, so not all of it need apply to this organism.

Reactions:
- Bromoxynil => 3,5-Dibromo-4-hydroxybenzamide. Bromoxynil + H2O <=> 3,5-Dibromo-4-hydroxybenzamide (R07780, EC 4.2.1.84). Catalysed by nitrile hydratase subunit alpha: RGI145_12625; nitrile hydratase subunit beta: RGI145_12630, RGI145_12635.
- 2-Fluorobenzoate => 2-Fluorocyclohexadiene-cis,cis-1,2-diol-1-carboxylate. 2-Fluorobenzoate + NADH + H+ + Oxygen <=> 2-Fluorocyclohexadiene-cis,cis-1,2-diol-1-carboxylate + NAD+ (R08100, EC 1.14.12.10). Catalysed by benzoate/toluate 1,2-dioxygenase subunit alpha: RGI145_20880; benzoate/toluate 1,2-dioxygenase subunit beta: RGI145_20875; benzoate/toluate 1,2-dioxygenase reductase component: RGI145_20870.
- 2-Fluorobenzoate => 6-Fluorocyclohexadiene-cis,cis-1,2-diol-1-carboxylate. 2-Fluorobenzoate + NADH + H+ + Oxygen <=> 6-Fluorocyclohexadiene-cis,cis-1,2-diol-1-carboxylate + NAD+ (R08101, EC 1.14.12.10). Catalysed by benzoate/toluate 1,2-dioxygenase subunit alpha: RGI145_20880; benzoate/toluate 1,2-dioxygenase subunit beta: RGI145_20875; benzoate/toluate 1,2-dioxygenase reductase component: RGI145_20870.
- 3-Fluorocatechol => 2-Fluoro-cis,cis-muconate. 3-Fluorocatechol + Oxygen <=> 2-Fluoro-cis,cis-muconate (R08114, EC 1.13.11.1). Catalysed by catechol 1,2-dioxygenase: RGI145_20860.
- 5-Fluoromuconolactone => 2-Maleylacetate. 5-Fluoromuconolactone + H2O <=> 2-Maleylacetate + Hydrofluoric acid (R08120, EC 3.1.1.45). Catalysed by carboxymethylenebutenolidase: RGI145_02770, RGI145_03180, RGI145_04485, RGI145_10510.
- 4-Fluorocatechol => 3-Fluoro-cis,cis-muconate. 4-Fluorocatechol + Oxygen <=> 3-Fluoro-cis,cis-muconate (R08115, EC 1.13.11.1). Catalysed by catechol 1,2-dioxygenase: RGI145_20860.
- 3-Fluoro-cis,cis-muconate <=> 4-Fluoromuconolactone (R08116, EC 5.5.1.1). Catalysed by muconate cycloisomerase: RGI145_05910, RGI145_20855.
- 4-Fluoromuconolactone => 2-Maleylacetate. 4-Fluoromuconolactone + H2O <=> 2-Maleylacetate + Hydrofluoric acid (R08121, EC 3.1.1.45). Catalysed by carboxymethylenebutenolidase: RGI145_02770, RGI145_03180, RGI145_04485, RGI145_10510.
- 3-Fluorobenzoate => 3-Fluorocyclohexadiene-cis,cis-1,2-diol-1-carboxylate. 3-Fluorobenzoate + NADH + Oxygen + H+ <=> 3-Fluorocyclohexadiene-cis,cis-1,2-diol-1-carboxylate + NAD+ (R08108, EC 1.14.12.10). Catalysed by benzoate/toluate 1,2-dioxygenase subunit alpha: RGI145_20880; benzoate/toluate 1,2-dioxygenase subunit beta: RGI145_20875; benzoate/toluate 1,2-dioxygenase reductase component: RGI145_20870.
- 3-Fluorocyclohexadiene-cis,cis-1,2-diol-1-carboxylate => 3-Fluorocatechol. 3-Fluorocyclohexadiene-cis,cis-1,2-diol-1-carboxylate + NAD+ <=> 3-Fluorocatechol + NADH + CO2 + H+ (R08111, EC 1.3.1.25). Catalysed by dihydroxycyclohexadiene carboxylate dehydrogenase: benD (RGI145_20865).
- 3-Fluorobenzoate => 5-Fluorocyclohexadiene-cis,cis-1,2-diol-1-carboxylate. 3-Fluorobenzoate + NADH + H+ + Oxygen <=> 5-Fluorocyclohexadiene-cis,cis-1,2-diol-1-carboxylate + NAD+ (R08109, EC 1.14.12.10). Catalysed by benzoate/toluate 1,2-dioxygenase subunit alpha: RGI145_20880; benzoate/toluate 1,2-dioxygenase subunit beta: RGI145_20875; benzoate/toluate 1,2-dioxygenase reductase component: RGI145_20870.
- 5-Fluorocyclohexadiene-cis,cis-1,2-diol-1-carboxylate => 4-Fluorocatechol. 5-Fluorocyclohexadiene-cis,cis-1,2-diol-1-carboxylate + NAD+ <=> 4-Fluorocatechol + NADH + CO2 + H+ (R08112, EC 1.3.1.25). Catalysed by dihydroxycyclohexadiene carboxylate dehydrogenase: benD.
- 4-Fluorobenzoate => 4-Fluorocyclohexadiene-cis,cis-1,2-diol-1-carboxylate. 4-Fluorobenzoate + NADH + H+ + Oxygen <=> 4-Fluorocyclohexadiene-cis,cis-1,2-diol-1-carboxylate + NAD+ (R08110, EC 1.14.12.10). Catalysed by benzoate/toluate 1,2-dioxygenase subunit alpha: RGI145_20880; benzoate/toluate 1,2-dioxygenase subunit beta: RGI145_20875; benzoate/toluate 1,2-dioxygenase reductase component: RGI145_20870.
- 4-Fluorocyclohexadiene-cis,cis-1,2-diol-1-carboxylate => 4-Fluorocatechol. 4-Fluorocyclohexadiene-cis,cis-1,2-diol-1-carboxylate + NAD+ <=> 4-Fluorocatechol + NADH + CO2 + H+ (R08113, EC 1.3.1.25). Catalysed by dihydroxycyclohexadiene carboxylate dehydrogenase: benD.

This pathway is Fluorobenzoate degradation - Roseomonas gilardii.
KEGG pathway rgi00364
Class: Metabolism > Xenobiotics biodegradation and metabolism
